Organism: Gemmata obscuriglobus DSM 5831, genome GCF_003149495.1 (Planctomycetota); 14 of 15 orthologous groups of one pathway present.

- NuoB, NADH:ubiquinone oxidoreductase 20 kD subunit (chain B) or related Fe-S oxidoreductase (COG0377; EC 7.1.1.2): C1280_RS19765 (WP_050790272.1, 196 aa)
  a ubiquinone + NADH + 5 H(+)(in) = a ubiquinol + NAD(+) + 4 H(+)(out)
- NuoD, NADH:ubiquinone oxidoreductase 49 kD subunit (chain D) (COG0649; EC 7.1.1.2): C1280_RS19775 (WP_010039196.1, 409 aa), C1280_RS34220 (WP_010035979.1, 429 aa)
  a ubiquinone + NADH + 5 H(+)(in) = a ubiquinol + NAD(+) + 4 H(+)(out)
- NuoK, NADH:ubiquinone oxidoreductase subunit 11 or 4L (chain K) (COG0713; EC 7.1.1.2): C1280_RS17870 (WP_010046073.1, 104 aa), C1280_RS19825 (WP_010039169.1, 141 aa)
  a ubiquinone + NADH + 5 H(+)(in) = a ubiquinol + NAD(+) + 4 H(+)(out)
- NuoA, NADH:ubiquinone oxidoreductase subunit 3 (chain A) (COG0838; EC 7.1.1.2): C1280_RS19760 (WP_010040340.1, 146 aa), C1280_RS36455 (WP_033197972.1, 174 aa)
  a ubiquinone + NADH + 5 H(+)(in) = a ubiquinol + NAD(+) + 4 H(+)(out)
- NuoJ, NADH:ubiquinone oxidoreductase subunit 6 (chain J) (COG0839; EC 7.1.1.2): C1280_RS17865 (WP_010046074.1, 191 aa), C1280_RS19820 (WP_010039170.1, 410 aa)
  a ubiquinone + NADH + 5 H(+)(in) = a ubiquinol + NAD(+) + 4 H(+)(out)
- NuoC, NADH:ubiquinone oxidoreductase 27 kD subunit (chain C) (COG0852; EC 7.1.1.2): C1280_RS19770 (WP_010039200.1, 167 aa), C1280_RS34195 (WP_010035973.1, 177 aa)
  a ubiquinone + NADH + 5 H(+)(in) = a ubiquinol + NAD(+) + 4 H(+)(out)
- NuoH, NADH:ubiquinone oxidoreductase subunit 1 (chain H) (COG1005; EC 7.1.1.2): C1280_RS17850 (WP_033199265.1, 397 aa), C1280_RS19810 (WP_010039176.1, 432 aa)
  a ubiquinone + NADH + 5 H(+)(in) = a ubiquinol + NAD(+) + 4 H(+)(out)
- NuoN, NADH:ubiquinone oxidoreductase subunit 2 (chain N) (COG1007; EC 7.1.1.2): C1280_RS19840 (WP_010039163.1, 523 aa), C1280_RS22240 (WP_010034039.1, 514 aa)
  a ubiquinone + NADH + 5 H(+)(in) = a ubiquinol + NAD(+) + 4 H(+)(out)
- NuoM, NADH:ubiquinone oxidoreductase subunit 4 (chain M) (COG1008; EC 7.1.1.2): C1280_RS17880 (WP_010052741.1, 625 aa), C1280_RS19835 (WP_109571108.1, 635 aa), C1280_RS39745 (WP_010039332.1, 464 aa)
  a ubiquinone + NADH + 5 H(+)(in) = a ubiquinol + NAD(+) + 4 H(+)(out)
- NuoL, Membrane H+-translocase/NADH:ubiquinone oxidoreductase subunit 5 (chain L)/Multisubunit Na+/H+ antiporter, MnhA subunit (COG1009; EC 7.1.1.2): C1280_RS19830 (WP_010039167.1, 652 aa), C1280_RS26610 (WP_109571242.1, 493 aa), C1280_RS41550 (WP_010046072.1, 852 aa)
  a ubiquinone + NADH + 5 H(+)(in) = a ubiquinol + NAD(+) + 4 H(+)(out)
- NuoG, NADH dehydrogenase/NADH:ubiquinone oxidoreductase 75 kD subunit (chain G) (COG1034; EC 7.1.1.2): C1280_RS19805 (WP_010039183.1, 568 aa), C1280_RS24080 (WP_109571184.1, 919 aa)
  a ubiquinone + NADH + 5 H(+)(in) = a ubiquinol + NAD(+) + 4 H(+)(out)
- NuoI, Formate hydrogenlyase subunit 6/NADH:ubiquinone oxidoreductase 23 kD subunit (chain I) (COG1143; EC 7.1.1.2): C1280_RS19815 (WP_010039172.1, 188 aa), C1280_RS36460 (WP_010036612.1, 184 aa)
  a ubiquinone + NADH + 5 H(+)(in) = a ubiquinol + NAD(+) + 4 H(+)(out)
- NuoF, NADH:ubiquinone oxidoreductase, NADH-binding 51 kD subunit (chain F) (COG1894; EC 7.1.1.2): C1280_RS19790 (WP_010039191.1, 455 aa), C1280_RS24075 (WP_010043186.1, 686 aa)
  a ubiquinone + NADH + 5 H(+)(in) = a ubiquinol + NAD(+) + 4 H(+)(out)
- NuoE, NADH:ubiquinone oxidoreductase 24 kD subunit (chain E) (COG1905; EC 7.1.1.2): C1280_RS19785 (WP_010039193.1, 160 aa), C1280_RS24075 (WP_010043186.1, 686 aa)
  a ubiquinone + NADH + 5 H(+)(in) = a ubiquinol + NAD(+) + 4 H(+)(out)
Not found in this genome: NDUFA12 (COG3761)

Pathway or system: NADH dehydrogenase.
